Organism: Astatotilapia calliptera. Proteins placed by automatic annotation (unreviewed entries).

Member: 2-methoxy-6-polyprenyl-1,4-benzoquinol methylase (EC 2.1.1.201). Genes: COQ5 (A0A3P8R1B8)
  a 2-methoxy-6-(all-trans-polyprenyl)benzene-1,4-diol + S-adenosyl-L-methionine = a 5-methoxy-2-methyl-3-(all-trans-polyprenyl)benzene-1,4-diol + S-adenosyl-L-homocysteine + H(+) [RHEA:28286]
Member: 4-hydroxybenzoate polyprenyltransferase (EC 2.5.1.39). Genes: UBIAD1 (A0A3P8Q230)
  all-trans-decaprenyl diphosphate + 4-hydroxybenzoate = 4-hydroxy-3-(all-trans-decaprenyl)benzoate + diphosphate [RHEA:44564]
  menadiol + (2E,6E,10E)-geranylgeranyl diphosphate = menaquinol-4 + diphosphate [RHEA:74083]
Member: 3-demethoxyubiquinol 3-hydroxylase (EC 1.14.99.60). Genes: COQ7 (A0A3P8Q6I7)
  a 5-methoxy-2-methyl-3-(all-trans-polyprenyl)benzene-1,4-diol + AH2 + O2 = a 3-demethylubiquinol + A + H2O [RHEA:50908]
Member: 2-methoxy-6-polyprenylphenol 4-hydroxylase (EC 1.14.15.46); 4-hydroxy-3-polyprenylbenzoate 5-hydroxylase (EC 1.14.15.45). Genes: COQ6 (A0A3P8QZF1)
  a 2-methoxy-6-(all-trans-polyprenyl)phenol + 2 reduced [2Fe-2S]-[ferredoxin] + O2 + 2 H(+) = a 2-methoxy-6-(all-trans-polyprenyl)benzene-1,4-diol + 2 oxidized [2Fe-2S]-[ferredoxin] + H2O [RHEA:81183]
  a 4-hydroxy-3-(all-trans-polyprenyl)benzoate + 2 reduced [2Fe-2S]-[ferredoxin] + O2 + 2 H(+) = a 3,4-dihydroxy-5-(all-trans-polyprenyl)benzoate + 2 oxidized [2Fe-2S]-[ferredoxin] + H2O [RHEA:81195]
Member: 4-hydroxy-3-polyprenylbenzoate 5-hydroxylase (EC 1.14.15.45); 2-methoxy-6-polyprenylphenol 4-hydroxylase (EC 1.14.15.46). Genes: COQ6 (A0A3P8R0F8)
  a 4-hydroxy-3-(all-trans-polyprenyl)benzoate + 2 reduced [2Fe-2S]-[ferredoxin] + O2 + 2 H(+) = a 3,4-dihydroxy-5-(all-trans-polyprenyl)benzoate + 2 oxidized [2Fe-2S]-[ferredoxin] + H2O [RHEA:81195]
  a 2-methoxy-6-(all-trans-polyprenyl)phenol + 2 reduced [2Fe-2S]-[ferredoxin] + O2 + 2 H(+) = a 2-methoxy-6-(all-trans-polyprenyl)benzene-1,4-diol + 2 oxidized [2Fe-2S]-[ferredoxin] + H2O [RHEA:81183]
Other members. Genes: COQ9 (A0A3P8NQM3), ENSACLG00000007083.2 (A0A3P8P024), ENSACLG00000012074.2 (A0A3P8PL29), COQ7 (A0A3P8Q804)

Pathway: ubiquinone biosynthesis (cofactor biosynthesis) in Astatotilapia calliptera.
